inosine-5'-phosphate biosynthesis I in Undaria pinnatifida
Subsystem of 16bestgem Undaria pinnatifida, a genome-scale metabolic model of Undaria pinnatifida. It holds 4 reactions and 3 genes.

- IMP + H2O <-> 5-formamido-1-(5-phospho-D-ribosyl)-imidazole-4-carboxamide in the cytosol. IMP 1,2-hydrolase (decyclizing), encoded by UNPIN0098CG0210.
- an N10-formyltetrahydrofolate + 5-amino-1-(5-phospho-D-ribosyl)imidazole-4-carboxamide <-> a tetrahydrofolate + 5-formamido-1-(5-phospho-D-ribosyl)-imidazole-4-carboxamide in the cytosol. 10-Formyltetrahydrofolate:5'-phosphoribosyl-5-amino-4-, encoded by UNPIN0098CG0210.
- ATP + 5-amino-1-(5-phospho-D-ribosyl)imidazole-4-carboxylate + L-aspartate -> H+ + ADP + phosphate + 5'-phosphoribosyl-4-(N-succinocarboxamide)-5-aminoimidazole in the cytosol. 1-(5-Phosphoribosyl)-5-amino-4-carboxyimidazole:L-aspartate ligase, encoded by UNPIN1841CG0020.
- 5'-phosphoribosyl-4-(N-succinocarboxamide)-5-aminoimidazole -> fumarate + 5-amino-1-(5-phospho-D-ribosyl)imidazole-4-carboxamide in the cytosol. 1-(5'-Phosphoribosyl)-5-amino-4-(N-succinocarboxamide)-imidazole, encoded by UNPIN0429CG0150.